Organism: Panicum virgatum
Source: PlantRegMap (part 5 of 15)

Genes with the motif in their promoter, continued:
Pavir.1NG461400, Pavir.4KG331500, Pavir.7NG397600, Pavir.7NG361900, Pavir.1NG049900, Pavir.3NG286600, Pavir.4KG011200, Pavir.J087100, Pavir.1NG164800, Pavir.2NG048400, Pavir.6KG415000, Pavir.1KG476400, Pavir.8KG112600, Pavir.5NG204800, Pavir.6KG292600, Pavir.7KG347900, Pavir.3KG184000, Pavir.9NG270600, Pavir.9NG452100, Pavir.1NG178300, Pavir.5KG076300, Pavir.5KG701900, Pavir.2NG297500, Pavir.J563500, Pavir.3NG317500,
Pavir.4NG118600, Pavir.7KG258300, Pavir.1KG406900, Pavir.4NG005200, Pavir.8KG044600, Pavir.5KG207800, Pavir.9NG514900, Pavir.3KG570300, Pavir.5KG296800, Pavir.9KG183600, Pavir.9KG344900, Pavir.2NG639400, Pavir.5KG281800, Pavir.2KG383300, Pavir.5KG690900, Pavir.4KG338800, Pavir.9KG039300, Pavir.5NG181300, Pavir.5NG057300, Pavir.4KG340900, Pavir.9NG244700, Pavir.1NG238800, Pavir.3NG099700, Pavir.6KG386800, Pavir.3KG244800,
Pavir.J061400, Pavir.9NG150600, Pavir.6KG050400, Pavir.9NG524800, Pavir.5KG008200, Pavir.3NG054400, Pavir.6NG283900, Pavir.5KG690400, Pavir.2NG488300, Pavir.9KG529600, Pavir.1NG559800, Pavir.5NG527100, Pavir.9NG768300, Pavir.5KG369500, Pavir.2KG475300, Pavir.1NG509100, Pavir.9KG206200, Pavir.4KG016600, Pavir.9NG686300, Pavir.6NG269800, Pavir.3NG052700, Pavir.2KG133800, Pavir.5NG210600, Pavir.4KG082200, Pavir.9NG081200,
Pavir.J252200, Pavir.2KG346700, Pavir.3KG572900, Pavir.9NG810800, Pavir.2NG245700, Pavir.1KG384700, Pavir.7KG148700, Pavir.4KG080200, Pavir.8NG153000, Pavir.1KG203100, Pavir.J165700, Pavir.7KG236500, Pavir.2KG071600, Pavir.9KG291200, Pavir.2KG260200, Pavir.2NG242600, Pavir.8NG191700, Pavir.3KG109000, Pavir.8KG008200, Pavir.7NG028400, Pavir.1NG416400, Pavir.J452600, Pavir.5NG315700, Pavir.4KG115200, Pavir.5KG561000,
Pavir.2NG500500, Pavir.7NG140900, Pavir.3NG228100, Pavir.9KG640000, Pavir.1KG070200, Pavir.6KG024700, Pavir.2NG175200, Pavir.6NG349900, Pavir.9KG065600, Pavir.1NG404600, Pavir.5NG161900, Pavir.4NG012200, Pavir.6KG109400, Pavir.1NG319400, Pavir.5NG585600, Pavir.8NG293200, Pavir.5NG046300, Pavir.6NG011200, Pavir.2KG227000, Pavir.8KG305300, Pavir.9KG640100, Pavir.9NG690400, Pavir.3NG278800, Pavir.J123200, Pavir.3KG573700,
Pavir.7NG181000, Pavir.6NG267100, Pavir.2KG454600, Pavir.9NG047900, Pavir.7KG294200, Pavir.1KG210900, Pavir.7NG118500, Pavir.5NG522600, Pavir.J513500, Pavir.1NG372700, Pavir.4KG016300, Pavir.6KG394400, Pavir.8KG271300, Pavir.9NG200200, Pavir.6KG222200, Pavir.9NG840400, Pavir.3KG040600, Pavir.9KG052300, Pavir.7KG151000, Pavir.3KG060300, Pavir.1KG175200, Pavir.6NG111200, Pavir.6KG289100, Pavir.5KG181300, Pavir.2KG344500,
Pavir.J403400, Pavir.2NG301200, Pavir.8KG230800, Pavir.5KG324300, Pavir.4KG269400, Pavir.7NG230700, Pavir.8KG105400, Pavir.9KG104800, Pavir.6NG283200, Pavir.9KG275500, Pavir.8NG224000, Pavir.9NG669700, Pavir.5KG145000, Pavir.6KG163800, Pavir.2KG408300, Pavir.4NG005800, Pavir.3NG229700, Pavir.4KG094300, Pavir.7KG126800, Pavir.4KG254900, Pavir.3KG210000, Pavir.J187500, Pavir.9NG013800, Pavir.2KG591300, Pavir.2NG394100,
Pavir.1KG336100, Pavir.6NG203300, Pavir.3NG164100, Pavir.2NG275000, Pavir.6KG376200, Pavir.2NG627800, Pavir.1KG355200, Pavir.2NG004200, Pavir.8KG248300, Pavir.6KG020000, Pavir.3KG169400, Pavir.6KG036600, Pavir.9NG138200, Pavir.2KG526100, Pavir.7KG192200, Pavir.5KG212200, Pavir.1KG005800, Pavir.8NG335600, Pavir.J070700, Pavir.9NG615200, Pavir.5NG436600, Pavir.4NG122100, Pavir.9KG645900, Pavir.3KG447700, Pavir.1KG350200,
Pavir.1NG422500, Pavir.J738400, Pavir.2NG064600, Pavir.5KG533100, Pavir.2KG456200, Pavir.1NG181200, Pavir.9NG785800, Pavir.9NG185400, Pavir.6KG337600, Pavir.7NG236400, Pavir.J673100, Pavir.4KG173000, Pavir.9KG242600, Pavir.5NG464700, Pavir.9NG531200, Pavir.J431400, Pavir.9NG640100, Pavir.8NG189200, Pavir.1KG088800, Pavir.5NG644300, Pavir.9KG058700, Pavir.6KG222600, Pavir.9NG814400, Pavir.4KG172000, Pavir.1NG199100,
Pavir.5NG082700, Pavir.4NG344500, Pavir.9NG154200, Pavir.1KG108400, Pavir.7KG152500, Pavir.6NG279700, Pavir.6NG242500, Pavir.9KG541800, Pavir.2NG052800, Pavir.7NG132200, Pavir.2NG543100, Pavir.6KG107700, Pavir.5NG631300, Pavir.7KG260000, Pavir.9KG551800, Pavir.1KG188000, Pavir.5KG278400, Pavir.9NG506100, Pavir.3NG242000, Pavir.J548300, Pavir.9NG471300, Pavir.4NG291300, Pavir.J725600, Pavir.6KG326900, Pavir.J717700,
Pavir.6KG378700, Pavir.5NG217400, Pavir.5KG680300, Pavir.1NG374400, Pavir.4KG214100, Pavir.2NG605200, Pavir.1KG176100, Pavir.9NG028800, Pavir.9KG071800, Pavir.7NG060900, Pavir.6NG213200, Pavir.9NG446500, Pavir.1NG460000, Pavir.1KG385600, Pavir.2NG321100, Pavir.J638400, Pavir.2KG543400, Pavir.4NG254400, Pavir.J374800, Pavir.J263400, Pavir.5KG573500, Pavir.2NG528600, Pavir.4KG004200, Pavir.4KG279700, Pavir.8NG125100,
Pavir.3KG012300, Pavir.9NG710100, Pavir.4KG244500, Pavir.4NG275000, Pavir.3KG525200, Pavir.9NG117000, Pavir.3NG076400, Pavir.3KG554800, Pavir.1KG047600, Pavir.J782300, Pavir.9NG589300, Pavir.1KG045700, Pavir.9NG599700, Pavir.J116000, Pavir.9NG231500, Pavir.1KG192000, Pavir.6KG101900, Pavir.7NG380200, Pavir.9KG327700, Pavir.2KG518700, Pavir.2NG482000, Pavir.4NG038600, Pavir.9NG629200, Pavir.9NG387600, Pavir.4KG278100,
Pavir.1KG141000, Pavir.2NG375500, Pavir.1NG424600, Pavir.9KG012200, Pavir.6NG266600, Pavir.5NG630700, Pavir.9KG600500, Pavir.2NG383100, Pavir.5NG171400, Pavir.5NG112600, Pavir.9KG599200, Pavir.9NG603100, Pavir.9KG163600, Pavir.4KG136100, Pavir.9NG668900, Pavir.9KG212000, Pavir.1NG216700, Pavir.2NG319000, Pavir.9KG064600, Pavir.1KG519700, Pavir.6KG379500, Pavir.5NG222600, Pavir.9NG479500, Pavir.9NG405500, Pavir.9NG186000,
Pavir.2KG304600, Pavir.1NG480400, Pavir.6KG149000, Pavir.7NG225800, Pavir.6NG226900, Pavir.3NG044200, Pavir.6NG161600, Pavir.4KG277200, Pavir.2NG148500, Pavir.6NG339700, Pavir.4KG257900, Pavir.5KG386000, Pavir.8NG286900, Pavir.2KG392400, Pavir.3KG543500, Pavir.1NG535300, Pavir.6NG011400, Pavir.6NG225500, Pavir.6NG140500, Pavir.5NG257000, Pavir.7NG417200, Pavir.2KG480000, Pavir.2NG628500, Pavir.2NG470900, Pavir.4KG102100,
Pavir.2NG304000, Pavir.3KG173100, Pavir.4KG385000, Pavir.J766500, Pavir.8NG047500, Pavir.9NG308100, Pavir.9KG094500, Pavir.9KG135200, Pavir.5KG487200, Pavir.6KG257100, Pavir.2NG258700, Pavir.2NG103400, Pavir.9KG193500, Pavir.5KG524100, Pavir.4KG162800, Pavir.7KG388200, Pavir.5NG398500, Pavir.5NG483300, Pavir.7NG406800, Pavir.5KG359500, Pavir.7KG279800, Pavir.2KG570900, Pavir.J676700, Pavir.6KG254700, Pavir.J120500,
Pavir.2NG493000, Pavir.5NG522400, Pavir.7KG200900, Pavir.3KG185600, Pavir.1NG294600, Pavir.J570500, Pavir.7NG088000, Pavir.4KG357900, Pavir.3KG006000, Pavir.5NG107000, Pavir.5NG457700, Pavir.1NG486100, Pavir.3NG070900, Pavir.8KG028300, Pavir.J481300, Pavir.5NG460900, Pavir.1NG033100, Pavir.3KG158500, Pavir.5KG582500, Pavir.9NG494200, Pavir.2KG076600, Pavir.8NG025800, Pavir.7KG228600, Pavir.7KG203300, Pavir.7NG308300,
Pavir.J210500, Pavir.J316700, Pavir.1KG146000, Pavir.9NG207800, Pavir.1NG561500, Pavir.6KG205900, Pavir.7NG205000, Pavir.9NG363500, Pavir.J619800, Pavir.3KG319300, Pavir.4KG122500, Pavir.7NG172500, Pavir.1NG162100, Pavir.2NG247100, Pavir.9KG041400, Pavir.5KG603000, Pavir.8KG339600, Pavir.2NG011100, Pavir.4KG031700, Pavir.6KG399900, Pavir.9KG229400, Pavir.9NG384100, Pavir.7KG103500, Pavir.9NG687600, Pavir.2KG464000,
Pavir.7NG266700, Pavir.2KG426200, Pavir.7NG286600, Pavir.1NG254000, Pavir.J778500, Pavir.5NG046600, Pavir.7NG245700, Pavir.2NG114700, Pavir.1KG392600, Pavir.2NG135500, Pavir.4KG190200, Pavir.2NG036800, Pavir.5KG053200, Pavir.9KG481300, Pavir.J404900, Pavir.8NG297600, Pavir.6NG142200, Pavir.3KG301800, Pavir.8NG128500, Pavir.9KG427200, Pavir.J345800, Pavir.5KG458100, Pavir.2KG500300, Pavir.3NG052600, Pavir.1KG249200,
Pavir.8NG341000, Pavir.1KG328600, Pavir.6KG059300, Pavir.5NG300500, Pavir.9KG220700, Pavir.9NG786700, Pavir.9KG092600, Pavir.4NG079500, Pavir.6NG317500, Pavir.7NG148400, Pavir.7KG303300, Pavir.9NG634300, Pavir.3NG207500, Pavir.9NG131000, Pavir.J200300, Pavir.9NG211300, Pavir.7NG276900, Pavir.9NG796700, Pavir.4NG190500, Pavir.5NG381700, Pavir.9NG850500, Pavir.7KG275900, Pavir.J572400, Pavir.9KG104200, Pavir.7KG072400,
Pavir.6NG213600, Pavir.9NG433800, Pavir.2KG211900, Pavir.2NG277400, Pavir.5KG179000, Pavir.1NG351800, Pavir.9KG222800, Pavir.5NG012000, Pavir.3NG079500, Pavir.9NG283500, Pavir.J551600, Pavir.5KG437800, Pavir.3KG308800, Pavir.5KG059000, Pavir.5NG475700, Pavir.1KG198900, Pavir.9NG265000, Pavir.1NG556600, Pavir.2KG382700, Pavir.2NG259500, Pavir.9NG084000, Pavir.3KG022400, Pavir.9NG520500, Pavir.5KG652800, Pavir.4KG192400,
Pavir.6NG241100, Pavir.1KG174500, Pavir.4NG116000, Pavir.J619900, Pavir.9NG305600, Pavir.9KG504600, Pavir.5KG323100, Pavir.2NG275100, Pavir.7NG357000, Pavir.5NG592100, Pavir.6NG055900, Pavir.2NG170100, Pavir.6KG228100, Pavir.3KG558900, Pavir.2NG045300, Pavir.3NG153300, Pavir.4NG190400, Pavir.7KG083900, Pavir.3KG370900, Pavir.9NG479100, Pavir.3NG003500, Pavir.1KG482100, Pavir.9NG487300, Pavir.J405300, Pavir.5KG097500,
Pavir.4KG118200, Pavir.7NG237800, Pavir.7KG364100, Pavir.4KG400800, Pavir.3NG082200, Pavir.1NG259500, Pavir.5KG052800, Pavir.2KG069100, Pavir.6NG163900, Pavir.3KG214000, Pavir.3KG143000, Pavir.4NG084800, Pavir.9NG266700, Pavir.9KG320700, Pavir.9NG638600, Pavir.9NG325800, Pavir.6NG054800, Pavir.4KG071200, Pavir.3KG506000, Pavir.5NG528400, Pavir.3NG141700, Pavir.9KG057100, Pavir.5NG028100, Pavir.1KG341500, Pavir.9NG658500,
Pavir.5NG202200, Pavir.5KG228500, Pavir.5KG092900, Pavir.6NG221900, Pavir.7NG336100, Pavir.3KG503400, Pavir.5NG300800, Pavir.5NG596500, Pavir.5NG387100, Pavir.2NG188300, Pavir.5KG744600, Pavir.3KG559700, Pavir.1NG054400, Pavir.1NG068600, Pavir.6KG179600, Pavir.J651200, Pavir.4KG021700, Pavir.6KG016900, Pavir.1NG278200, Pavir.8NG333400, Pavir.4KG152400, Pavir.6NG026300, Pavir.3KG566800, Pavir.2KG023400, Pavir.5NG150400,
Pavir.2KG235300, Pavir.4KG107400, Pavir.7KG214900, Pavir.8NG341400, Pavir.9KG351600, Pavir.9KG110400, Pavir.6KG325400, Pavir.5KG429000, Pavir.9NG845500, Pavir.J234100, Pavir.9KG635400, Pavir.4NG234200, Pavir.7KG332700, Pavir.7KG320800, Pavir.2KG046100, Pavir.4KG264300, Pavir.6NG236300, Pavir.9NG578300, Pavir.3KG100600, Pavir.6NG082600, Pavir.9KG081900, Pavir.8KG324000, Pavir.2NG342700, Pavir.1NG322500, Pavir.5NG050100,
Pavir.2KG020400, Pavir.7KG016200, Pavir.9NG805100, Pavir.1NG077900, Pavir.1KG042900, Pavir.J298700, Pavir.5KG665500, Pavir.1KG060500, Pavir.6KG005900, Pavir.1KG393300, Pavir.3KG424900, Pavir.6NG196400, Pavir.2KG475000, Pavir.9NG785700, Pavir.9KG279600, Pavir.2NG005400, Pavir.8NG063500, Pavir.2NG389700, Pavir.9KG611200, Pavir.2KG303600, Pavir.3NG135300, Pavir.5KG649000, Pavir.J220700, Pavir.1NG385800, Pavir.8KG248200,
Pavir.3NG145900, Pavir.9KG589000, Pavir.9NG487900, Pavir.3KG552000, Pavir.8KG354100, Pavir.5KG421600, Pavir.7KG129500, Pavir.5KG057400, Pavir.J273400, Pavir.1KG256100, Pavir.6NG004900, Pavir.7NG181600, Pavir.2NG326500, Pavir.9KG552800, Pavir.1NG019900, Pavir.8KG321000, Pavir.5NG052400, Pavir.3KG130400, Pavir.7KG132200, Pavir.5KG525700, Pavir.7KG068700, Pavir.1NG350200, Pavir.4KG381300, Pavir.1KG266200, Pavir.5NG627700,
Pavir.4KG201200, Pavir.2NG415300, Pavir.2KG375900, Pavir.5NG276900, Pavir.1NG465100, Pavir.6KG154500, Pavir.5KG731000, Pavir.2NG003100, Pavir.4KG030200, Pavir.7KG326200, Pavir.9NG311100, Pavir.5KG501900, Pavir.3NG111400, Pavir.2NG619900, Pavir.5NG420700, Pavir.6KG224600, Pavir.5NG149000, Pavir.J301500, Pavir.9NG026700, Pavir.J112500, Pavir.8KG066800, Pavir.4KG220700, Pavir.7KG368900, Pavir.2KG532300, Pavir.9NG189900,
Pavir.1NG538900, Pavir.8NG183100, Pavir.8KG146500, Pavir.J226700, Pavir.3KG153800, Pavir.2NG049100, Pavir.5NG603000, Pavir.5NG099300, Pavir.1NG373000, Pavir.9KG642400, Pavir.3KG238200, Pavir.3KG453500, Pavir.4NG333700, Pavir.9NG712000, Pavir.4KG387700, Pavir.7NG107500, Pavir.1NG062700, Pavir.J554100, Pavir.8NG033700, Pavir.J172600, Pavir.9NG162600, Pavir.5NG179800, Pavir.3KG388100, Pavir.1NG554500, Pavir.3NG049900,
Pavir.2KG176500, Pavir.2KG365400, Pavir.5NG247400, Pavir.2NG446000, Pavir.2KG473200, Pavir.5KG654300, Pavir.5KG126900, Pavir.9NG227400, Pavir.7KG141000, Pavir.4KG223700, Pavir.1KG157700, Pavir.6KG363000, Pavir.J190100, Pavir.9NG437900, Pavir.7NG341100, Pavir.9KG072800, Pavir.2KG095500, Pavir.6NG338400, Pavir.3KG291700, Pavir.J393600, Pavir.J517600, Pavir.1NG449100, Pavir.6NG012400, Pavir.5KG055400, Pavir.9NG254500,
Pavir.9NG339400, Pavir.3KG198100, Pavir.7KG258700, Pavir.7KG314500, Pavir.5NG426900, Pavir.7NG174000, Pavir.3NG003100, Pavir.J541600, Pavir.4KG402700, Pavir.2NG074500, Pavir.7KG035500, Pavir.5NG516800, Pavir.2NG484000, Pavir.5KG492800, Pavir.5KG598200, Pavir.2NG306500, Pavir.9NG416500, Pavir.6KG147900, Pavir.9KG499800, Pavir.5KG768100, Pavir.8NG251100, Pavir.3NG197800, Pavir.1KG419300, Pavir.1NG544000, Pavir.2NG133400,
Pavir.3NG176500, Pavir.9NG292200, Pavir.6KG127300, Pavir.5KG681600, Pavir.9NG276500, Pavir.5NG457600, Pavir.2KG087300, Pavir.5NG052500, Pavir.3KG404600, Pavir.5NG114700, Pavir.2NG535700, Pavir.1NG021800, Pavir.2KG355500, Pavir.1NG011800, Pavir.7NG220200, Pavir.4KG216500, Pavir.3NG291200, Pavir.8KG239600, Pavir.9NG028100, Pavir.1NG008300, Pavir.6KG336100, Pavir.7KG197600, Pavir.7NG404400, Pavir.1KG367200, Pavir.4NG094400,
Pavir.7NG137600, Pavir.5KG590400, Pavir.7KG201300, Pavir.2KG501700, Pavir.7KG292400, Pavir.7KG020200, Pavir.5KG236100, Pavir.9NG737300, Pavir.9NG308400, Pavir.J502800, Pavir.2NG581900, Pavir.2NG349600, Pavir.6NG364300, Pavir.8KG050900, Pavir.5NG168000, Pavir.3KG099200, Pavir.9KG606600, Pavir.9NG709600, Pavir.2KG306300, Pavir.1NG283900, Pavir.5NG346800, Pavir.1NG232800, Pavir.5NG306800, Pavir.9KG601600, Pavir.4NG284300,
Pavir.6NG050900, Pavir.6KG129900, Pavir.1KG464400, Pavir.2NG278100, Pavir.1KG515600, Pavir.5NG603400, Pavir.9NG759900, Pavir.3NG217800, Pavir.3NG054300, Pavir.9NG669000, Pavir.3NG147700, Pavir.5KG147200, Pavir.5KG003400, Pavir.9KG643300, Pavir.J156500, Pavir.3NG314300, Pavir.1NG017600, Pavir.9NG829200, Pavir.2NG366000, Pavir.2NG530200, Pavir.8KG310200, Pavir.9KG171800, Pavir.2NG430100, Pavir.8KG331100, Pavir.1NG230800,
Pavir.5NG473700, Pavir.8KG094900, Pavir.6NG035100, Pavir.3NG162700, Pavir.7KG069100, Pavir.4KG409000, Pavir.5KG501000, Pavir.3KG485500, Pavir.J430200, Pavir.9KG086700, Pavir.9KG418600, Pavir.7NG384400, Pavir.9NG269300, Pavir.8KG212000, Pavir.4NG006900, Pavir.9NG368200, Pavir.J352100, Pavir.J608400, Pavir.9NG351500, Pavir.1KG178400, Pavir.1KG093500, Pavir.6KG102500, Pavir.5NG618400, Pavir.6KG337000, Pavir.J086900,
Pavir.3NG234100, Pavir.1NG030600, Pavir.8KG057600, Pavir.7KG000300, Pavir.9NG305000, Pavir.1KG317800, Pavir.6KG198900, Pavir.5KG385900, Pavir.2KG196900, Pavir.5KG151100, Pavir.5NG605900, Pavir.3KG513200, Pavir.5KG459400, Pavir.9NG024700, Pavir.9NG144100, Pavir.8KG309800, Pavir.5KG336700, Pavir.5NG198200, Pavir.J430900, Pavir.5NG168600, Pavir.5KG778000, Pavir.9NG642700, Pavir.9NG590000, Pavir.8KG340900, Pavir.2NG031800,
Pavir.6NG093900, Pavir.3KG479500, Pavir.9KG576000, Pavir.9KG297900, Pavir.9NG086200, Pavir.2KG540300, Pavir.6KG028300, Pavir.5NG588000, Pavir.9NG031900, Pavir.1NG475200, Pavir.8KG147700, Pavir.3KG258100, Pavir.3KG253900, Pavir.2KG247800, Pavir.J423900, Pavir.1KG136800, Pavir.9NG678600, Pavir.5KG299800, Pavir.3KG575300, Pavir.1KG455000, Pavir.9KG253200, Pavir.6NG135400, Pavir.3NG258000, Pavir.6NG119700, Pavir.J342200,
Pavir.J451200, Pavir.7KG421900, Pavir.9NG270200, Pavir.2KG369000, Pavir.7KG409000, Pavir.9KG383000, Pavir.3KG105800, Pavir.4KG155800, Pavir.J479500, Pavir.7KG134600, Pavir.8NG034700, Pavir.9NG263300, Pavir.4NG036900, Pavir.6NG174300, Pavir.2NG586700, Pavir.9NG121800, Pavir.4KG216300, Pavir.9NG411000, Pavir.3KG464900, Pavir.2KG047200, Pavir.9KG394300, Pavir.4KG311700, Pavir.J276400, Pavir.J231000, Pavir.2NG556100,
Pavir.5KG530700, Pavir.2NG650200, Pavir.8KG322600, Pavir.6KG201400, Pavir.6NG197100, Pavir.J626700, Pavir.3NG097700, Pavir.6NG164300, Pavir.9NG793500, Pavir.9NG392400, Pavir.4KG140000, Pavir.1NG302600, Pavir.7KG375500, Pavir.7KG422900, Pavir.9NG588400, Pavir.7KG224700, Pavir.5NG042700, Pavir.3KG076900, Pavir.9KG431900, Pavir.9KG497000, Pavir.9NG035000, Pavir.J222800, Pavir.5NG354600, Pavir.2KG376600, Pavir.6NG347200,
Pavir.4KG035400, Pavir.7KG134800, Pavir.2KG085900, Pavir.9NG816100, Pavir.3KG074600, Pavir.7KG366400, Pavir.1KG555400, Pavir.2KG420900, Pavir.J412900, Pavir.1KG522800, Pavir.J407400, Pavir.2NG619300, Pavir.5NG321400, Pavir.7KG067900, Pavir.3NG073300, Pavir.6KG227400, Pavir.5NG349200, Pavir.2KG437400, Pavir.J382500, Pavir.3KG199300, Pavir.9KG198000, Pavir.2KG068000, Pavir.7NG192200, Pavir.6KG250500, Pavir.4KG349700,
Pavir.6KG372100, Pavir.4KG010100, Pavir.9NG298900, Pavir.7NG146800, Pavir.9NG758800, Pavir.3KG537000, Pavir.9KG246100, Pavir.3NG039100, Pavir.6NG103200, Pavir.4KG319900, Pavir.6KG021100, Pavir.J276200, Pavir.2KG469500, Pavir.2NG377000, Pavir.2KG497100, Pavir.5NG020900, Pavir.2KG424800, Pavir.4KG239300, Pavir.6KG168900, Pavir.1NG081600, Pavir.2NG287900, Pavir.1KG223400, Pavir.J470800, Pavir.8KG249800, Pavir.1KG206600,
Pavir.2KG476300, Pavir.9NG771200, Pavir.9NG636800, Pavir.1KG445900, Pavir.7KG345700, Pavir.9KG592300, Pavir.1NG365500, Pavir.1KG281600, Pavir.9NG186500, Pavir.7KG405600, Pavir.5KG509700, Pavir.5KG287800, Pavir.3KG278000, Pavir.3KG546700, Pavir.1KG191000, Pavir.5KG592900, Pavir.7KG261300, Pavir.9NG822100, Pavir.5KG172200, Pavir.4NG037700, Pavir.8KG026700, Pavir.9NG564700, Pavir.7KG318900, Pavir.1NG291700, Pavir.6NG273100,
Pavir.J395400, Pavir.5NG331300, Pavir.5KG098800, Pavir.1KG240100, Pavir.3NG135000, Pavir.7KG109400, Pavir.3KG286800, Pavir.8NG089300, Pavir.5KG176400, Pavir.4KG361900, Pavir.5NG626200, Pavir.2NG214900, Pavir.9NG032700, Pavir.9NG147400, Pavir.1NG265000, Pavir.9NG551300, Pavir.5KG538700, Pavir.1KG425800, Pavir.3KG453100, Pavir.9KG007900, Pavir.5KG253300, Pavir.2KG108000, Pavir.8KG181900, Pavir.1NG367500, Pavir.4NG319900,
Pavir.1NG245300, Pavir.1KG281500, Pavir.2KG501000, Pavir.8KG312800, Pavir.2KG387900, Pavir.9NG681600, Pavir.1KG237200, Pavir.1KG299100, Pavir.2NG412200, Pavir.5NG138500, Pavir.1NG075400, Pavir.2NG025600, Pavir.9KG078100, Pavir.7NG134900, Pavir.6KG074500, Pavir.9KG100300, Pavir.9NG582900, Pavir.3NG139200, Pavir.2NG594100, Pavir.2KG431900, Pavir.6KG393500, Pavir.J295700, Pavir.6KG043500, Pavir.9KG319300, Pavir.4NG246300,
Pavir.6KG231900, Pavir.4KG285300, Pavir.J061800, Pavir.2NG422900, Pavir.1NG097700, Pavir.6NG082800, Pavir.9KG125900, Pavir.J090600, Pavir.3NG180700, Pavir.2KG115300, Pavir.6KG343300, Pavir.5NG084600, Pavir.9KG318500, Pavir.2KG555200, Pavir.1NG477800, Pavir.1KG057800, Pavir.1KG310300, Pavir.1NG061900, Pavir.4KG286500, Pavir.J750500, Pavir.9NG218600, Pavir.2NG207400, Pavir.5NG390100, Pavir.2NG298100, Pavir.7NG028100,
Pavir.5NG511500, Pavir.4KG162500, Pavir.4NG187400, Pavir.7NG025200, Pavir.9KG341300, Pavir.2KG239200, Pavir.9NG008400, Pavir.4KG371700, Pavir.3KG237900, Pavir.J597000, Pavir.7KG143700, Pavir.1KG185700, Pavir.1KG532600, Pavir.2NG498100, Pavir.6KG104000, Pavir.2NG276800, Pavir.3NG045500, Pavir.7KG122700, Pavir.3KG229700, Pavir.2NG360500, Pavir.5KG341700, Pavir.5NG241700, Pavir.5KG041100, Pavir.7NG021300, Pavir.5NG593200,
Pavir.6KG070900, Pavir.6KG228800, Pavir.3KG276500, Pavir.1NG287600, Pavir.9NG136000, Pavir.1KG513600, Pavir.2KG101200, Pavir.4KG360400, Pavir.2KG239600, Pavir.9NG558900, Pavir.2NG522900, Pavir.J764200, Pavir.5NG355900, Pavir.5NG126000, Pavir.5NG473600, Pavir.2NG070700, Pavir.8NG171400, Pavir.J303300, Pavir.2KG082100, Pavir.7KG127400, Pavir.5NG524100, Pavir.6NG365500, Pavir.9KG130700, Pavir.2NG122400, Pavir.1KG398500,
Pavir.7NG190700, Pavir.6NG247300, Pavir.J133500, Pavir.9NG436500, Pavir.9KG011500, Pavir.4KG398900, Pavir.2KG254000, Pavir.4KG078300, Pavir.8NG320000, Pavir.4NG193500, Pavir.2KG409000, Pavir.2KG091700, Pavir.5NG629000, Pavir.J486500, Pavir.5KG362300, Pavir.9KG647100, Pavir.7KG104000, Pavir.5KG526000, Pavir.2NG104600, Pavir.7KG223800, Pavir.8KG141100, Pavir.9NG331600, Pavir.3KG302300, Pavir.5NG393900, Pavir.3NG011900,
Pavir.4KG097700, Pavir.7NG282400, Pavir.4NG242000, Pavir.J608300, Pavir.2NG204900, Pavir.2NG508300, Pavir.1NG202700, Pavir.5NG212900, Pavir.4NG081700, Pavir.3KG122100, Pavir.3NG115700, Pavir.3NG297100, Pavir.9NG259300, Pavir.6NG358900, Pavir.1KG515400, Pavir.6KG243700, Pavir.6NG264800, Pavir.3KG354700, Pavir.2NG638700, Pavir.2KG401400, Pavir.8NG014700, Pavir.3KG520400, Pavir.4NG092100, Pavir.9KG542700, Pavir.4KG138200,
Pavir.9KG372400, Pavir.8KG155800, Pavir.5NG374500, Pavir.8KG234500, Pavir.9KG127200, Pavir.9KG296800, Pavir.9NG168600, Pavir.6NG240900, Pavir.1NG187500, Pavir.5NG103400, Pavir.3KG552100, Pavir.J180700, Pavir.2KG038700, Pavir.5KG521600, Pavir.5NG148200, Pavir.1NG502900, Pavir.1NG211700, Pavir.7NG058000, Pavir.5KG721700, Pavir.5KG109300, Pavir.1NG319800, Pavir.1KG222100, Pavir.9NG580500, Pavir.2NG552700, Pavir.5NG267500,
Pavir.2NG048300, Pavir.J039400, Pavir.7KG380300, Pavir.2KG339600, Pavir.5KG757100, Pavir.8KG290000, Pavir.9NG396500, Pavir.9KG345900, Pavir.4KG327000, Pavir.5NG348300, Pavir.5KG463300, Pavir.J776400, Pavir.2NG089300, Pavir.5NG229200, Pavir.5KG052000, Pavir.4NG242200, Pavir.5KG544600, Pavir.5NG183200, Pavir.4NG297300, Pavir.5NG016000, Pavir.3KG343200, Pavir.5NG628100, Pavir.5NG593800, Pavir.8KG099600, Pavir.4NG101500,
Pavir.2NG020700, Pavir.1KG409700, Pavir.J660700, Pavir.8NG326600, Pavir.3KG533900, Pavir.5NG598200, Pavir.2NG053200, Pavir.2KG085000, Pavir.J696200, Pavir.6NG030400, Pavir.9NG827900, Pavir.7KG404000, Pavir.8KG141800, Pavir.J224000, Pavir.6NG206700, Pavir.5NG124900, Pavir.5NG227500, Pavir.9KG061200, Pavir.9NG676800, Pavir.8NG336300, Pavir.2KG575200, Pavir.2NG348200, Pavir.9KG361400, Pavir.2KG325200, Pavir.2KG264600,
Pavir.4KG187200, Pavir.7NG320300, Pavir.8KG312900, Pavir.2KG507600, Pavir.9KG640900, Pavir.9KG169100, Pavir.5NG639300, Pavir.8KG209000, Pavir.4NG214000, Pavir.5NG551300, Pavir.J697500, Pavir.6NG280700, Pavir.1KG236700, Pavir.6KG175900, Pavir.6KG187300, Pavir.3KG344400, Pavir.7NG348800, Pavir.9KG198900, Pavir.3NG005800, Pavir.5NG259300, Pavir.5NG297600, Pavir.9NG313600, Pavir.J600300, Pavir.J191600, Pavir.1KG392100,
Pavir.1KG489800, Pavir.9KG427000, Pavir.2KG345200, Pavir.2KG386700, Pavir.J389500, Pavir.8KG311100, Pavir.J561500, Pavir.4NG312300, Pavir.J373900, Pavir.7KG418200, Pavir.3KG513400, Pavir.4NG321800, Pavir.8KG373200, Pavir.7NG024200, Pavir.8NG150800, Pavir.5NG549500, Pavir.7NG247000, Pavir.3NG232100, Pavir.7KG260700, Pavir.3KG397000, Pavir.1KG316100, Pavir.1NG041400, Pavir.9KG586700, Pavir.4NG180100, Pavir.6KG391600,
Pavir.3KG088200, Pavir.1NG023900, Pavir.9KG635500, Pavir.8KG023100, Pavir.6NG144700, Pavir.1KG436900, Pavir.1KG512800, Pavir.2KG572200, Pavir.8KG294600, Pavir.J633400, Pavir.4NG087600, Pavir.8NG183000, Pavir.3KG056200, Pavir.2NG039800, Pavir.3KG311700, Pavir.1NG512600, Pavir.2NG352800, Pavir.2NG379200, Pavir.2NG319900, Pavir.1NG127600, Pavir.3KG154600, Pavir.8KG217300, Pavir.6NG336000, Pavir.J514900, Pavir.9KG006700,
Pavir.7KG026100, Pavir.4KG335300, Pavir.9KG537400, Pavir.9KG429200, Pavir.2NG547700, Pavir.9KG421400, Pavir.9NG057500, Pavir.5KG705100, Pavir.2NG360700, Pavir.2KG292100, Pavir.1KG378300, Pavir.9NG540700, Pavir.4KG316600, Pavir.7NG064500, Pavir.2NG113600, Pavir.2NG522800, Pavir.1NG047500, Pavir.5KG250300, Pavir.5KG266800, Pavir.2KG350200, Pavir.9NG513200, Pavir.7NG058300, Pavir.1NG164400, Pavir.3NG131000, Pavir.8NG295000,
Pavir.6KG365900, Pavir.3KG322800, Pavir.7NG193200, Pavir.7KG220900, Pavir.5NG503700, Pavir.3KG016900, Pavir.8NG080800, Pavir.8KG067000, Pavir.8NG203300, Pavir.2KG365300, Pavir.4NG181000, Pavir.6NG277200, Pavir.5KG484500, Pavir.6KG337800, Pavir.8KG052400, Pavir.5NG040400, Pavir.8NG218100, Pavir.5KG061300, Pavir.1NG005500, Pavir.5KG628800, Pavir.3NG169700, Pavir.5KG038800, Pavir.9KG291300, Pavir.J332200, Pavir.4KG093400,
Pavir.8KG018400, Pavir.9NG089500, Pavir.9NG369300, Pavir.6KG128100, Pavir.J293500, Pavir.1KG046400, Pavir.9NG729500, Pavir.9NG105700, Pavir.2KG116400, Pavir.3KG415800, Pavir.J571100, Pavir.2KG066600, Pavir.8NG337100, Pavir.9KG292300, Pavir.9NG686700, Pavir.2KG232500, Pavir.5NG535900, Pavir.5NG382000, Pavir.7KG218200, Pavir.2NG312700, Pavir.3NG263800, Pavir.9NG089800, Pavir.5KG276300, Pavir.7NG087100, Pavir.J640300,
Pavir.1KG348700, Pavir.9NG268200, Pavir.1KG257100, Pavir.9NG836200, Pavir.1KG445800, Pavir.9NG013600, Pavir.5NG157000, Pavir.5KG092300, Pavir.8NG300500, Pavir.J477300, Pavir.4NG195300, Pavir.3NG218700, Pavir.2KG514100, Pavir.J162600, Pavir.2KG535200, Pavir.J742600, Pavir.2KG234800, Pavir.3NG022400, Pavir.8NG026600, Pavir.6NG050500, Pavir.7KG066900, Pavir.7KG128000, Pavir.3NG018300, Pavir.9NG220500, Pavir.6NG251600,
Pavir.9NG827500, Pavir.5KG399700, Pavir.7KG424900, Pavir.9NG131300, Pavir.J651600, Pavir.3KG242100, Pavir.5KG764300, Pavir.2KG423000, Pavir.4KG029000, Pavir.4KG089800, Pavir.9KG189400, Pavir.7NG168100, Pavir.J380500, Pavir.2KG196000, Pavir.6KG406900, Pavir.3NG039300, Pavir.3KG537700, Pavir.4NG043800, Pavir.3KG250500, Pavir.5KG019900, Pavir.2KG482800, Pavir.5NG239100, Pavir.2NG572900, Pavir.8NG126100, Pavir.3KG217100,
Pavir.2KG570700, Pavir.1NG379800, Pavir.8KG326400, Pavir.2NG538300, Pavir.J288700, Pavir.1KG340800, Pavir.2NG103500, Pavir.9NG688400, Pavir.3KG547600, Pavir.9NG514700, Pavir.3NG069300, Pavir.7NG377100, Pavir.9NG462900, Pavir.5NG334800, Pavir.9KG121800, Pavir.3KG297100, Pavir.6NG316500, Pavir.9KG530100, Pavir.8KG380100, Pavir.9NG777500, Pavir.2NG221100, Pavir.9NG014400, Pavir.8KG260900, Pavir.2NG118200, Pavir.1KG292000,
Pavir.1KG439800, Pavir.9KG584500, Pavir.5NG627000, Pavir.J769900, Pavir.9KG416900, Pavir.8KG245700, Pavir.5NG366500, Pavir.5KG004900, Pavir.2NG582500, Pavir.3KG524400, Pavir.4NG241200, Pavir.1NG311900, Pavir.1KG044000, Pavir.2KG537500, Pavir.8NG019300, Pavir.9NG396700, Pavir.2KG416300, Pavir.2NG485700, Pavir.6NG352700, Pavir.3KG024000, Pavir.6KG303000, Pavir.5NG383000, Pavir.9KG073000, Pavir.6KG296000, Pavir.3NG027400

Regulon: Pavir.9NG288100 targets
